EMBL GEMs Clostridium tepidum IEH 97212: Folate Metabolism
Organism: Clostridium tepidum IEH 97212
7 reactions and 11 genes.
The model file names no subsystems; reactions are grouped by the subsystem or pathway that their identifiers have in BiGG, VMH, KEGG or MetaCyc, so a group may be only a fragment of its pathway.

reaction | equation | compartment | EC | gene rule | PMID
Formate-tetrahydrofolate ligase | ATP + Formate + 5,6,7,8-Tetrahydrofolate → 10-Formyltetrahydrofolate + ADP + Phosphate | cytosol | 6.3.4.3 | WP_078024718.1 | -
Methenyltetrahydrofolate cyclohydrolase | H2O + 5,10-Methenyltetrahydrofolate ⇌ 10-Formyltetrahydrofolate + H+ | cytosol | 3.5.4.9 | WP_078024718.1 or WP_078024767.1 or WP_078024770.1 | -
Glycolaldehyde dehydrogenase | Glycolaldehyde + H2O + NAD+ → Glycolate + 2 H+ + NADH | cytosol | 1.2.1.21 | WP_078024823.1 | -
Glycine Cleavage System | Glycine + NAD+ + 5,6,7,8-Tetrahydrofolate → CO2 + 5,10-Methylenetetrahydrofolate + NADH + Ammonium | cytosol | 2.1.2.10 | WP_078024224.1 and WP_078024225.1 and WP_078024226.1 and WP_078024227.1 and WP_078024228.1 | -
Methylenetetrahydrofolate dehydrogenase (NADP) | 5,10-Methylenetetrahydrofolate + NADP+ ⇌ 5,10-Methenyltetrahydrofolate + NADPH | cytosol | 1.5.1.5 | WP_078024767.1 | -
2-amino-4-hydroxy-6-hydroxymethyldihydropteridine diphosphokinase | ATP + 2 Amino 4 hydroxy 6 hydroxymethyl 7 8 dihydropteridine → AMP + H+ + 2 Amino 4 hydroxy 6 hydroxymethyl 7 8 dihydropteridine diphosphate | cytosol | - | WP_078024284.1 | -
Dihydropteroate synthase | 4-Aminobenzoate + 2 Amino 4 hydroxy 6 hydroxymethyl 7 8 dihydropteridine diphosphate → Dihydropteroate + Diphosphate | cytosol | 2.5.1.15 | WP_089152950.1 | -